RNA processing > pre-mRNA splicing > U12-type-intron-specific minor spliceosome
Vanilla planifolia, MapMan bin assignment (PLAZA 5.0)

Identifier: 16.2.4
Parent bin: RNA processing > pre-mRNA splicing
Child terms with annotated genes: RNA processing > pre-mRNA splicing > U12-type-intron-specific minor spliceosome > U11 small nuclear ribonucleoprotein particle (snRNP) (4); RNA processing > pre-mRNA splicing > U12-type-intron-specific minor spliceosome > U11/U12 small nuclear ribonucleoprotein particle (snRNP) (5); RNA processing > pre-mRNA splicing > U12-type-intron-specific minor spliceosome > splicing factor (RGH3) (1); RNA processing > pre-mRNA splicing > U12-type-intron-specific minor spliceosome > splicing factor (RBM48) (1)

RNA processing > pre-mRNA splicing > U12-type-intron-specific minor spliceosome > U11 small nuclear ribonucleoprotein particle (snRNP) (4):
- HPP92_023966
- HPP92_028240
- HPP92_006233
- HPP92_002778

RNA processing > pre-mRNA splicing > U12-type-intron-specific minor spliceosome > U11/U12 small nuclear ribonucleoprotein particle (snRNP) (5):
- HPP92_001189
- HPP92_001218
- HPP92_006679
- HPP92_007057
- HPP92_015011

RNA processing > pre-mRNA splicing > U12-type-intron-specific minor spliceosome > splicing factor (RGH3) (1):
- HPP92_011434

RNA processing > pre-mRNA splicing > U12-type-intron-specific minor spliceosome > splicing factor (RBM48) (1):
- HPP92_004538
